N-acetylmuramate degradation in Streptomyces afghaniensis 772

Class: Amino-sugar metabolism. Proteins placed by automatic annotation (unreviewed entries).

Member: N-acetylmuramic acid 6-phosphate etherase (EC 4.2.1.126). Genes: murQ (STAFG_2019, S4MVM8)
  N-acetyl-D-muramate 6-phosphate + H2O = N-acetyl-D-glucosamine 6-phosphate + (R)-lactate [RHEA:26410]
